# Bacteroides fragilis BFG-300

Carbohydrate-active enzymes of this genome, by CAZy family (locus or protein name [GenBank protein]).
Taxonomy ID: 817
Lineage: cellular organisms; Bacteria; Pseudomonadati; FCB group; Bacteroidota/Chlorobiota group; Bacteroidota; Bacteroidia; Bacteroidales; Bacteroidaceae; Bacteroides
Glycoside Hydrolases (GH) in 124 proteins; GlycosylTransferases (GT) in 97 proteins; Polysaccharide Lyases (PL) in 2 proteins; Carbohydrate Esterases (CE) in 6 proteins; Carbohydrate-Binding Modules (CBM) in 21 proteins

GH2
  NXW55_05265 [UVS00990.1]
  NXW55_08135 [UVS02002.1]
  NXW55_00280 [UVS00127.1]
  NXW55_07210 [UVS01317.1]
  NXW55_11820 [UVR98287.1]
  NXW55_09645 [UVS01753.1]
  NXW55_19445 [UVR99615.1]
  NXW55_05115 [UVS00964.1]
  NXW55_18775 [UVR99497.1]
  NXW55_04525 [UVS00855.1]
  NXW55_05095 [UVS00960.1]
  β-glucuronidase (Bf2GUS; NXW55_04005) [UVS00761.1]
  NXW55_11845 [UVR98292.1]
  NXW55_11260 [UVR98188.1]
GH2+CBM32
  NXW55_12570 [UVR98408.1]
GH3
  NXW55_07665 [UVS01394.1]
  NXW55_05320 (BglX) [UVS01001.1]
  NXW55_06070 [UVS01128.1]
  NXW55_06065 [UVS01127.1]
  NXW55_07705 [UVS01401.1]
GH5
  NXW55_07700 [UVS01400.1]
GH9+CEnc
  NXW55_19475 [UVR99621.1]
GH13
  NXW55_18855 (PulA) [UVR99511.1]
  NXW55_18460 [UVS02077.1]
  NXW55_19030 [UVR99543.1]
GH16
  NXW55_10900 [UVR98129.1]
  NXW55_02555 [UVS00505.1]
  NXW55_18925 [UVR99523.1]
  NXW55_02150 [UVS00433.1]
  NXW55_02140 [UVS00431.1]
GH18
  NXW55_09755 [UVS01773.1]
  NXW55_20780 [UVR99844.1]
GH20
  NXW55_22000 [UVS00068.1]
  NXW55_13790 [UVR98622.1]
  NXW55_11825 [UVR98288.1]
  NXW55_05270 [UVS00991.1]
  NXW55_18830 [UVR99507.1]
  NXW55_07230 [UVS01321.1]
  NXW55_08620 [UVS01563.1]
  NXW55_15685 [UVR98954.1]
  NXW55_02145 [UVS00432.1]
  NXW55_18780 [UVR99498.1]
  NXW55_18795 [UVR99500.1]
  NXW55_11835 [UVR98290.1]
GH23
  NXW55_20560 [UVR99806.1]
  NXW55_18400 [UVR99431.1]
GH23+CBM50
  NXW55_07350 [UVS01341.1]
GH24
  NXW55_03920 [UVS00745.1]
  NXW55_10285 [UVS01860.1]
GH25
  NXW55_17915 [UVR99345.1]
GH26
  NXW55_07730 [UVS01406.1]
  NXW55_07695 [UVS01399.1]
GH27
  NXW55_02760 [UVS00540.1]
GH29
  NXW55_07915 [UVS01437.1]
  NXW55_18770 [UVR99496.1]
  NXW55_04000 [UVS00760.1]
  NXW55_07205 [UVS01316.1]
  NXW55_07885 [UVS01433.1]
  NXW55_19420 [UVR99610.1]
  NXW55_21660 [UVS00006.1]
  NXW55_11765 [UVR98278.1]
  NXW55_19645 [UVR99653.1]
GH31
  NXW55_09845 [UVS01788.1]
  NXW55_09440 [UVS01717.1]
GH31+CBM32
  NXW55_09125 [UVS01658.1]
GH32
  NXW55_03425 [UVS00657.1]
  NXW55_19300 [UVR99589.1]
GH33
  NXW55_12245 [UVR98355.1]
GH35
  NXW55_02160 [UVS00434.1]
  NXW55_00890 [UVS00231.1]
GH35+CBM32
  NXW55_00275 [UVS00126.1]
GH36
  NXW55_04895 [UVS00924.1]
GH38
  NXW55_05130 [UVS00967.1]
GH43
  NXW55_05085 [UVS00958.1]
  NXW55_05155 [UVS00971.1]
  NXW55_05110 [UVS00963.1]
  NXW55_02690 [UVS00530.1]
  NXW55_09450 [UVS01719.1]
  NXW55_05190 [UVS00978.1]
  NXW55_21520 [UVR99981.1]
GH65
  NXW55_19160 [UVS02086.1]
GH73+CBM50+CBM50
  NXW55_10505 [UVS01900.1]
GH76
  NXW55_05090 [UVS00959.1]
  NXW55_05160 [UVS00972.1]
GH84
  NXW55_00920 [UVS00234.1]
GH88
  NXW55_05280 [UVS00993.1]
GH89
  NXW55_04870 [UVS00919.1]
GH92
  NXW55_05175 [UVS00975.1]
  NXW55_07175 [UVS01311.1]
  NXW55_00225 [UVS00117.1]
  NXW55_07315 [UVS01334.1]
  NXW55_11840 [UVR98291.1]
  NXW55_07300 [UVS01331.1]
  NXW55_07295 [UVS01330.1]
GH95
  NXW55_08150 [UVS01481.1]
  NXW55_03025 [UVS00589.1]
  NXW55_03595 [UVS00689.1]
GH97
  NXW55_09180 [UVS01669.1]
  NXW55_19405 (fragment) [UVR99607.1]
  NXW55_09730 [UVS01769.1]
GH109
  NXW55_08145 [UVS01480.1]
  NXW55_08240 [UVS01495.1]
GH110
  NXW55_08105 (GlaB) [UVS01473.1]
GH115
  NXW55_06160 [UVS01145.1]
GH123
  NXW55_01960 [UVS00409.1]
GH125
  NXW55_05180 [UVS00976.1]
GH127
  NXW55_05210 [UVS00982.1]
GH130
  NXW55_09780 [UVS01778.1]
  NXW55_07735 [UVS01407.1]
GH133
  NXW55_08460 [UVS01537.1]
GH144
  NXW55_05315 [UVS01000.1]
  NXW55_02695 [UVS00531.1]
GH154
  NXW55_05260 [UVS00989.1]
GH171
  NXW55_05520 [UVS01038.1]
  NXW55_05480 [UVS01030.1]
GH172
  NXW55_03395 [UVS00651.1]
  NXW55_02295 (fragment) [UVS00460.1]
  NXW55_02290 (fragment) [UVS00459.1]
GH181
  NXW55_17920 [UVS02070.1]
GT1
  NXW55_18285 [UVR99408.1]
GT2
  NXW55_05500 [UVS01034.1]
  NXW55_05765 [UVS01079.1]
  NXW55_16125 [UVR99027.1]
  NXW55_10745 [UVS01941.1]
  NXW55_13370 [UVS02038.1]
  NXW55_18575 (fragment) [UVR99461.1]
  NXW55_17165 [UVR99210.1]
  NXW55_03275 [UVS01959.1]
  NXW55_20950 [UVS02101.1]
  NXW55_17370 [UVR99248.1]
  NXW55_13365 [UVR98547.1]
  NXW55_04660 [UVS00880.1]
  NXW55_10040 [UVS01820.1]
  NXW55_01320 [UVS00301.1]
  NXW55_19750 [UVR99669.1]
  NXW55_18060 [UVR99369.1]
  NXW55_16090 [UVR99020.1]
  NXW55_04690 [UVS00886.1]
  NXW55_17190 [UVR99215.1]
  NXW55_17155 (fragment) [UVR99209.1]
  NXW55_04655 [UVS00879.1]
  NXW55_13415 [UVR98555.1]
  NXW55_00410 [UVS00151.1]
  NXW55_20155 [UVR99734.1]
  NXW55_12295 [UVR98364.1]
  NXW55_17195 [UVR99216.1]
  NXW55_01010 [UVS00249.1]
  NXW55_00045 [UVS00086.1]
  NXW55_10740 [UVS01940.1]
  NXW55_04680 [UVS00884.1]
  NXW55_17360 [UVR99246.1]
  NXW55_08955 [UVS01626.1]
GT3
  NXW55_16865 [UVR99159.1]
GT4
  NXW55_02965 [UVS00577.1]
  NXW55_10015 [UVS01817.1]
  NXW55_08465 [UVS01538.1]
  NXW55_08940 [UVS01623.1]
  NXW55_13375 [UVR98548.1]
  NXW55_17335 [UVR99241.1]
  NXW55_03250 [UVS00633.1]
  NXW55_04685 [UVS00885.1]
  NXW55_18490 [UVR99446.1]
  NXW55_01340 (fragment) [UVS00305.1]
  NXW55_02820 [UVS00550.1]
  NXW55_17185 [UVR99214.1]
  NXW55_07595 [UVS01380.1]
  NXW55_00370 [UVS00143.1]
  NXW55_17355 [UVR99245.1]
  NXW55_13385 [UVR98550.1]
  NXW55_18545 [UVR99455.1]
  NXW55_03270 [UVS00635.1]
  NXW55_12330 [UVS02033.1]
  NXW55_01050 [UVS00256.1]
  NXW55_07600 [UVS01381.1]
  NXW55_03240 [UVS00631.1]
  NXW55_01335 (fragment) [UVS00304.1]
  NXW55_19605 [UVR99646.1]
  NXW55_16095 [UVR99021.1]
  NXW55_07605 [UVS01382.1]
  NXW55_18540 (fragment) [UVR99454.1]
GT5
  NXW55_08480 (fragment) [UVS01540.1]
GT6+GT11
  NXW55_02960 [UVS00576.1]
GT8
  NXW55_02825 [UVS00551.1]
  NXW55_04675 [UVS00883.1]
GT10
  NXW55_01015 [UVS00250.1]
GT11
  NXW55_04665 [UVS00881.1]
  NXW55_16115 (fragment) [UVR99025.1]
  NXW55_10700 [UVS01933.1]
GT19
  NXW55_07375 (LpxB) [UVS01346.1]
GT26
  NXW55_17210 [UVR99218.1]
GT30
  NXW55_01940 [UVS00405.1]
GT32
  NXW55_20955 [UVR99876.1]
GT35
  NXW55_16860 [UVR99158.1]
GT51
  NXW55_12625 (MtgA) [UVR98419.1]
  NXW55_14275 [UVR98710.1]
  NXW55_06010 [UVS01119.1]
GT101
  NXW55_13380 [UVR98549.1]
GT119
  NXW55_04985 [UVS00939.1]
  NXW55_01275 (RodA) [UVS00293.1]
GT121
  NXW55_18160 [UVR99387.1]
GT122
  NXW55_08950 [UVS01625.1]
  NXW55_16105 [UVR99023.1]
GTnc
  NXW55_16100 [UVR99022.1]
  NXW55_03245 [UVS00632.1]
  NXW55_10705 [UVS01934.1]
  NXW55_06930 [UVS01264.1]
  NXW55_13400 (fragment) [UVR98553.1]
  NXW55_10925 [UVR98133.1]
  NXW55_06925 [UVS01263.1]
  NXW55_00455 (PseG) [UVS00160.1]
  NXW55_16110 [UVR99024.1]
  NXW55_08905 [UVS01616.1]
  NXW55_20995 [UVR99884.1]
  NXW55_18550 [UVR99456.1]
  NXW55_13390 [UVR98551.1]
PL8
  NXW55_10905 [UVR98130.1]
PL33
  NXW55_05285 [UVS00994.1]
CE4
  NXW55_04220 [UVS00800.1]
CE9
  NXW55_16935 (NagA) [UVR99168.1]
  NXW55_18005 (NagA) [UVR99361.1]
CE11
  NXW55_08020 [UVS01456.1]
CE20
  NXW55_11815 [UVR98286.1]
CBM6
  NXW55_07690 [UVS01398.1]
CBM20+CBM20+GH77
  NXW55_00020 [UVS00081.1]
CBM32
  NXW55_17930 [UVR99347.1]
  NXW55_07200 [UVS01315.1]
CBM48+GH13
  NXW55_14650 [UVR98780.1]
CBM50
  NXW55_00600 [UVS00185.1]
  NXW55_13090 [UVR98497.1]
CBM50+CBM50+CBM50
  NXW55_16315 [UVR99061.1]
CBM93+GH33
  NXW55_02105 [UVS00427.1]
  NXW55_11800 [UVR98284.1]
CBM98+CBM48+GH13
  NXW55_19085 [UVR99554.1]
CBMnc
  NXW55_05695 [UVS01069.1]
  NXW55_18195 [UVS02074.1]
  NXW55_12410 [UVR98384.1]
  NXW55_17935 [UVR99348.1]